Gut microbiome atlas model msp_0790: Sphingolipid metabolism
Organism: unclassified Clostridiales 4 (metagenomic species pangenome msp_0790)
3 reactions.
The model file names no subsystems; reactions are grouped by the subsystem or pathway that their identifiers have in BiGG, VMH, KEGG or MetaCyc, so a group may be only a fragment of its pathway.

1. beta-D-Galactosyl-1,4-beta-D-glucosylceramide galactohydrolase (rxn02409), EC 3.2.1.23
   H2O + LacCer → beta D-Galactose + Glucocerebroside  (cytosol)

2. beta-D-Galactosyl-1,4-beta-D-glucosylceramide galactohydrolase (rxn11567), EC 3.2.1.23
   H2O + LacCer → Galactose + Glucocerebroside  (cytosol)

3. Digalactosylceramide galactohydrolase (rxn11587), EC 3.2.1.22
   H2O + Digalactosylceramide → Galactose + Cerebroside  (cytosol)